# RNA processing > pre-mRNA splicing > U12-type-intron-specific minor spliceosome > U11 small nuclear ribonucleoprotein particle (snRNP) > protein factor (U11-48K)

Organism: Citrus clementina
Source: MapMan bin assignment (PLAZA 5.0)

Genes assigned to this bin (1):
- LOC18046360 (U11/U12 small nuclear ribonucleoprotein 48 kDa protein)

Identifier: 16.2.4.1.2
Parent bin: RNA processing > pre-mRNA splicing > U12-type-intron-specific minor spliceosome > U11 small nuclear ribonucleoprotein particle (snRNP)
